Phenylalanine, tyrosine and tryptophan biosynthesis - Rheinheimera sp. D18
KEGG pathway rhh00400
Organism: Rheinheimera sp. D18 (Prokaryotes > Bacteria > other Gammaproteobacteria > Rheinheimera)
Derived from the reference map by orthology, which does not show that the pathway is active here.
Class: Metabolism > Amino acid metabolism

## Shikimate pathway, phosphoenolpyruvate + erythrose-4P => chorismate (module M00022, complete in this genome)
1. Phosphoenolpyruvate + D-Erythrose 4-phosphate => 2-Dehydro-3-deoxy-D-arabino-heptonate 7-phosphate. Phosphoenolpyruvate + D-Erythrose 4-phosphate + H2O <=> 2-Dehydro-3-deoxy-D-arabino-heptonate 7-phosphate + Orthophosphate (R01826, EC 2.5.1.54). Catalysed by 3-deoxy-7-phosphoheptulonate synthase: E0Z06_10705, E0Z06_07495.
2. 2-Dehydro-3-deoxy-D-arabino-heptonate 7-phosphate => 3-Dehydroquinate. 2-Dehydro-3-deoxy-D-arabino-heptonate 7-phosphate <=> 3-Dehydroquinate + Orthophosphate (R03083, EC 4.2.3.4). Catalysed by 3-dehydroquinate synthase: E0Z06_11885.
3. 3-Dehydroquinate <=> 3-Dehydroshikimate. 3-Dehydroquinate <=> 3-Dehydroshikimate + H2O (R03084, EC 4.2.1.10). Catalysed by 3-dehydroquinate dehydratase II: aroQ (E0Z06_12375).
4. 3-Dehydroshikimate <=> Shikimate. Shikimate + NADP+ <=> 3-Dehydroshikimate + NADPH + H+ (R02413, EC 1.1.1.25). Catalysed by shikimate dehydrogenase: E0Z06_00180.
5. Shikimate => Shikimate 3-phosphate. ATP + Shikimate <=> ADP + Shikimate 3-phosphate (R02412, EC 2.7.1.71). Catalysed by shikimate kinase: aroK (E0Z06_11890).
6. Shikimate 3-phosphate <=> 5-O-(1-Carboxyvinyl)-3-phosphoshikimate. Phosphoenolpyruvate + Shikimate 3-phosphate <=> Orthophosphate + 5-O-(1-Carboxyvinyl)-3-phosphoshikimate (R03460, EC 2.5.1.19). Catalysed by 3-phosphoshikimate 1-carboxyvinyltransferase: aroA (E0Z06_07740).
7. 5-O-(1-Carboxyvinyl)-3-phosphoshikimate => Chorismate. 5-O-(1-Carboxyvinyl)-3-phosphoshikimate <=> Chorismate + Orthophosphate (R01714, EC 4.2.3.5). Catalysed by chorismate synthase: E0Z06_08600.

## Tryptophan biosynthesis, chorismate => tryptophan (module M00023, complete in this genome)
1. Chorismate => Anthranilate. Chorismate + Ammonia <=> Anthranilate + Pyruvate + H2O (R00985, EC 4.1.3.27). Catalysed by anthranilate synthase component I: E0Z06_04795; anthranilate synthase component II: E0Z06_04790. Alternatively: Chorismate + L-Glutamine <=> Anthranilate + Pyruvate + L-Glutamate (R00986, EC 4.1.3.27). Catalysed by anthranilate synthase component I: E0Z06_04795; anthranilate synthase component II: E0Z06_04790.
2. Anthranilate <=> N-(5-Phospho-D-ribosyl)anthranilate. N-(5-Phospho-D-ribosyl)anthranilate + Diphosphate <=> Anthranilate + 5-Phospho-alpha-D-ribose 1-diphosphate (R01073, EC 2.4.2.18). Catalysed by anthranilate phosphoribosyltransferase: trpD (E0Z06_04785).
3. N-(5-Phospho-D-ribosyl)anthranilate <=> 1-(2-Carboxyphenylamino)-1-deoxy-D-ribulose 5-phosphate (R03509, EC 5.3.1.24). Catalysed by indole-3-glycerol phosphate synthase / phosphoribosylanthranilate isomerase: trpF (E0Z06_04780).
4. 1-(2-Carboxyphenylamino)-1-deoxy-D-ribulose 5-phosphate <=> Indoleglycerol phosphate. 1-(2-Carboxyphenylamino)-1-deoxy-D-ribulose 5-phosphate <=> Indoleglycerol phosphate + CO2 + H2O (R03508, EC 4.1.1.48). Catalysed by indole-3-glycerol phosphate synthase / phosphoribosylanthranilate isomerase: trpF.
5. Indoleglycerol phosphate <=> L-Tryptophan. L-Serine + Indoleglycerol phosphate <=> L-Tryptophan + D-Glyceraldehyde 3-phosphate + H2O (R02722, EC 4.2.1.20). Catalysed by tryptophan synthase alpha chain: E0Z06_04770; tryptophan synthase beta chain: trpB (E0Z06_04775).

## Phenylalanine biosynthesis, chorismate => phenylpyruvate => phenylalanine (module M00024, partly present)
1. Chorismate <=> Prephenate (R01715, EC 5.4.99.5). Catalysed by chorismate mutase / prephenate dehydratase: E0Z06_10685; chorismate mutase / prephenate dehydrogenase: tyrA (E0Z06_10700).
2. Prephenate => Phenylpyruvate. Prephenate <=> Phenylpyruvate + H2O + CO2 (R01373, EC 4.2.1.51). Catalysed by chorismate mutase / prephenate dehydratase: E0Z06_10685.
3. Phenylpyruvate <=> L-Phenylalanine. L-Phenylalanine + 2-Oxoglutarate <=> Phenylpyruvate + L-Glutamate (R00694, EC 2.6.1.1, 2.6.1.9). Catalysed by aspartate aminotransferase: E0Z06_10635; histidinol-phosphate aminotransferase: E0Z06_05535.

## Tyrosine biosynthesis, chorismate => HPP => tyrosine (module M00025, partly present)
1. Chorismate <=> Prephenate. Reaction R01715 (E0Z06_10685, tyrA), as in step 1 of module M00024.
2. Prephenate <=> 3-(4-Hydroxyphenyl)pyruvate. Prephenate + NAD+ <=> 3-(4-Hydroxyphenyl)pyruvate + CO2 + NADH + H+ (R01728, EC 1.3.1.12). Catalysed by chorismate mutase / prephenate dehydrogenase: tyrA.
3. 3-(4-Hydroxyphenyl)pyruvate <=> L-Tyrosine. L-Tyrosine + 2-Oxoglutarate <=> 3-(4-Hydroxyphenyl)pyruvate + L-Glutamate (R00734, EC 2.6.1.1, 2.6.1.9). Catalysed by aspartate aminotransferase: E0Z06_10635; histidinol-phosphate aminotransferase: E0Z06_05535.

## Further reactions
L-Arogenate => L-Phenylalanine. L-Arogenate <=> L-Phenylalanine + H2O + CO2 (R00691, EC 4.2.1.51). Catalysed by chorismate mutase / prephenate dehydratase: E0Z06_10685.
Indoleglycerol phosphate <=> Indole. Indoleglycerol phosphate <=> Indole + D-Glyceraldehyde 3-phosphate (R02340, EC 4.2.1.20). Catalysed by tryptophan synthase alpha chain: E0Z06_04770; tryptophan synthase beta chain: trpB.
Indole => L-Tryptophan. L-Serine + Indole <=> L-Tryptophan + H2O (R00674, EC 4.2.1.20). Catalysed by tryptophan synthase alpha chain: E0Z06_04770; tryptophan synthase beta chain: trpB.
L-Phenylalanine => L-Tyrosine. Tetrahydrobiopterin + L-Phenylalanine + Oxygen <=> Dihydrobiopterin + L-Tyrosine + H2O (R01795, EC 1.14.16.1). Catalysed by phenylalanine-4-hydroxylase: E0Z06_05175.

## Modules complete in this genome
Shikimate pathway, phosphoenolpyruvate + erythrose-4P => chorismate (M00022)
Tryptophan biosynthesis, chorismate => tryptophan (M00023)
